Organism: Sorghum bicolor
Source: MapMan bin assignment (PLAZA 5.0)

Genes assigned to this bin (3):
- LOC8063536 (kinesin-like protein KIN-12E)
- LOC8074302 (kinesin-like protein KIN-12F)
- LOC8086244 (kinesin-like protein KIN-12G)

MapMan bin: Cell cycle organisation > cytokinesis > phragmoplast microtubule organization > phragmoplast integrity regulator (Kinesin-12)
Identifier: 13.4.3.7
Parent bin: Cell cycle organisation > cytokinesis > phragmoplast microtubule organization
